# RNA processing > organelle machinery > pre-RNA splicing > mitochondrial RNA splicing > splicing factor (mTERF)

Organism: Manihot esculenta
Source: MapMan bin assignment (MapMan store resource 540)

Genes assigned to this bin (1):
- LOC110609909 (transcription termination factor MTERF4, chloroplastic)

Identifier: 16.6.1.2.6
Parent bin: RNA processing > organelle machinery > pre-RNA splicing > mitochondrial RNA splicing
